MED7
Organism: Homo sapiens
Evidence: text mining, prediction, high-throughput screens or automatic expansion of pathway diagrams; not curated as such by hand
Identifier: O43513
Protein name: Mediator of RNA polymerase II transcription subunit 7

Text-mined or predicted regulation:
Transcription factors without a cited paper, each regulates transcription of MED7: E2F4, EGR1, ETS1, FOS, STAT1 [PAZAR, DoRothEA confidence D]